A KEGG organism pathway
Organism: Helicobacter winghamensis (Prokaryotes > Bacteria > Campylobacterota > Helicobacter)
The steps and any description are KEGG's general ones. This genome's genes are matched to them by orthology.

[Reactions]
- UDP-glucose <=> UDP-glucuronate. UDP-glucose + H2O + 2 NAD+ <=> UDP-glucuronate + 2 NADH + 2 H+ (R00286, EC 1.1.1.22). Catalysed by UDPglucose 6-dehydrogenase: A0Z60_02855.
- D-Glucose 1-phosphate => UDP-glucose. UTP + D-Glucose 1-phosphate <=> Diphosphate + UDP-glucose (R00289, EC 2.7.7.9). Catalysed by UTP--glucose-1-phosphate uridylyltransferase: galU (A0Z60_05480).
- D-Ribulose 5-phosphate <=> D-Xylulose 5-phosphate (R01529, EC 5.1.3.1). Catalysed by ribulose-phosphate 3-epimerase: rpe (A0Z60_05675).
- D-Ribitol 5-phosphate <=> D-Ribulose 5-phosphate. D-Ribitol 5-phosphate + NADP+ <=> D-Ribulose 5-phosphate + NADPH + H+ (R01525, EC 1.1.1.405). Catalysed by ribitol-5-phosphate 2-dehydrogenase (NADP+) / D-ribitol-5-phosphate cytidylyltransferase: A0Z60_06675.
- D-Ribulose 1-phosphate <=> Glycerone phosphate + Glycolaldehyde (R12696, EC 4.1.2.17). Catalysed by L-fuculose-phosphate aldolase: A0Z60_08070.
- D-Ribitol 5-phosphate <=> CDP-ribitol. CTP + D-Ribitol 5-phosphate <=> Diphosphate + CDP-ribitol (R02921, EC 2.7.7.40). Catalysed by ribitol-5-phosphate 2-dehydrogenase (NADP+) / D-ribitol-5-phosphate cytidylyltransferase: A0Z60_06675.

This pathway is Pentose and glucuronate interconversions - Helicobacter winghamensis.
KEGG pathway hwi00040
Class: Metabolism > Carbohydrate metabolism
